DTDP-L-rhamnose biosynthesis in Methylobacter tundripaludum SV96

Class: Carbohydrate biosynthesis. Proteins placed by automatic annotation (unreviewed entries).

Member: dTDP-4-dehydrorhamnose 3,5-epimerase (EC 5.1.3.13). Genes: Mettu_1788 (G3IVU3)
  dTDP-4-dehydro-6-deoxy-alpha-D-glucose = dTDP-4-dehydro-beta-L-rhamnose [RHEA:16969]
Member: dTDP-4-dehydrorhamnose reductase (EC 1.1.1.133). Genes: Mettu_1790 (G3IVU5)
  dTDP-beta-L-rhamnose + NADP(+) = dTDP-4-dehydro-beta-L-rhamnose + NADPH + H(+) [RHEA:21796]
